A KEGG organism pathway
Organism: Pedobacter heparinus (Prokaryotes > Bacteria > Bacteroidota > Pedobacter)
Derived from the reference map by orthology, which does not show that the pathway is active here.

Reaction sequence 1
1. D-Glyceraldehyde 3-phosphate + Pyruvate <=> 1-Deoxy-D-xylulose 5-phosphate. Pyruvate + D-Glyceraldehyde 3-phosphate <=> 1-Deoxy-D-xylulose 5-phosphate + CO2 (R05636, EC 2.2.1.7). Catalysed by 1-deoxy-D-xylulose-5-phosphate synthase: Phep_3860.
2. 1-Deoxy-D-xylulose 5-phosphate => 2-C-Methyl-D-erythritol 4-phosphate. 2-C-Methyl-D-erythritol 4-phosphate + NADP+ <=> 1-Deoxy-D-xylulose 5-phosphate + NADPH + H+ (R05688, EC 1.1.1.267). Catalysed by 1-deoxy-D-xylulose-5-phosphate reductoisomerase: Phep_3177.
3. 2-C-Methyl-D-erythritol 4-phosphate => 4-(Cytidine 5'-diphospho)-2-C-methyl-D-erythritol. 2-C-Methyl-D-erythritol 4-phosphate + CTP <=> 4-(Cytidine 5'-diphospho)-2-C-methyl-D-erythritol + Diphosphate (R05633, EC 2.7.7.60). Catalysed by 2-C-methyl-D-erythritol 4-phosphate cytidylyltransferase: Phep_2573.
4. 4-(Cytidine 5'-diphospho)-2-C-methyl-D-erythritol => 2-Phospho-4-(cytidine 5'-diphospho)-2-C-methyl-D-erythritol. 4-(Cytidine 5'-diphospho)-2-C-methyl-D-erythritol + ATP <=> 2-Phospho-4-(cytidine 5'-diphospho)-2-C-methyl-D-erythritol + ADP (R05634, EC 2.7.1.148). Catalysed by 4-diphosphocytidyl-2-C-methyl-D-erythritol kinase: Phep_1424.
5. 2-Phospho-4-(cytidine 5'-diphospho)-2-C-methyl-D-erythritol => 2-C-Methyl-D-erythritol 2,4-cyclodiphosphate. 2-Phospho-4-(cytidine 5'-diphospho)-2-C-methyl-D-erythritol <=> 2-C-Methyl-D-erythritol 2,4-cyclodiphosphate + CMP (R05637, EC 4.6.1.12). Catalysed by 2-C-methyl-D-erythritol 2,4-cyclodiphosphate synthase: Phep_4060.
6. 2-C-Methyl-D-erythritol 2,4-cyclodiphosphate => 1-Hydroxy-2-methyl-2-butenyl 4-diphosphate. 2-C-Methyl-D-erythritol 2,4-cyclodiphosphate + 2 Reduced ferredoxin <=> 1-Hydroxy-2-methyl-2-butenyl 4-diphosphate + H2O + 2 Oxidized ferredoxin (R08689, EC 1.17.7.1). Catalysed by (E)-4-hydroxy-3-methylbut-2-enyl-diphosphate synthase: Phep_3456. Alternatively: 1-Hydroxy-2-methyl-2-butenyl 4-diphosphate + H2O + Oxidized flavodoxin <=> 2-C-Methyl-D-erythritol 2,4-cyclodiphosphate + Reduced flavodoxin (R10859, EC 1.17.7.3). Catalysed by (E)-4-hydroxy-3-methylbut-2-enyl-diphosphate synthase: Phep_3456.
7. 1-Hydroxy-2-methyl-2-butenyl 4-diphosphate => Isopentenyl diphosphate. 1-Hydroxy-2-methyl-2-butenyl 4-diphosphate + 2 Reduced ferredoxin + 2 H+ <=> Isopentenyl diphosphate + 2 Oxidized ferredoxin + H2O (R05884, EC 1.17.7.4). Catalysed by 4-hydroxy-3-methylbut-2-en-1-yl diphosphate reductase: Phep_3618.
8. Isopentenyl diphosphate <=> Dimethylallyl diphosphate (R01123, EC 5.3.3.2). Catalysed by isopentenyl-diphosphate Delta-isomerase: Phep_2276.

Reaction sequence 2
1. Dimethylallyl diphosphate + Isopentenyl diphosphate => Geranyl diphosphate. Dimethylallyl diphosphate + Isopentenyl diphosphate <=> Diphosphate + Geranyl diphosphate (R01658, EC 2.5.1.1). Catalysed by geranylgeranyl diphosphate synthase, type II: Phep_1628.
2. Geranyl diphosphate + Isopentenyl diphosphate => trans,trans-Farnesyl diphosphate. Geranyl diphosphate + Isopentenyl diphosphate <=> Diphosphate + trans,trans-Farnesyl diphosphate (R02003, EC 2.5.1.10). Catalysed by geranylgeranyl diphosphate synthase, type II: Phep_1628.
3. trans,trans-Farnesyl diphosphate + Isopentenyl diphosphate => Geranylgeranyl diphosphate. trans,trans-Farnesyl diphosphate + Isopentenyl diphosphate <=> Diphosphate + Geranylgeranyl diphosphate (R02061, EC 2.5.1.29). Catalysed by geranylgeranyl diphosphate synthase, type II: Phep_1628.

Further reactions
- Acetyl-CoA <=> Acetoacetyl-CoA. 2 Acetyl-CoA <=> CoA + Acetoacetyl-CoA (R00238, EC 2.3.1.9). Catalysed by acetyl-CoA C-acetyltransferase: Phep_2901.
- trans-Anhydromevalonate 5-phosphate => Isopentenyl phosphate. trans-Anhydromevalonate 5-phosphate <=> Isopentenyl phosphate + CO2 (R12895, EC 4.1.1.126). Catalysed by flavin prenyltransferase: Phep_2938.
- 1-Hydroxy-2-methyl-2-butenyl 4-diphosphate => Dimethylallyl diphosphate. Dimethylallyl diphosphate + 2 Oxidized ferredoxin + H2O <=> 1-Hydroxy-2-methyl-2-butenyl 4-diphosphate + 2 Reduced ferredoxin + 2 H+ (R08210, EC 1.17.7.4). Catalysed by 4-hydroxy-3-methylbut-2-en-1-yl diphosphate reductase: Phep_3618.
- trans,trans-Farnesyl diphosphate => di-trans,poly-cis-Undecaprenyl diphosphate. trans,trans-Farnesyl diphosphate + 8 Isopentenyl diphosphate <=> di-trans,poly-cis-Undecaprenyl diphosphate + 8 Diphosphate (R06447, EC 2.5.1.31). Catalysed by undecaprenyl diphosphate synthase: Phep_0985.
- trans,trans-Farnesyl diphosphate => all-trans-Octaprenyl diphosphate. trans,trans-Farnesyl diphosphate + 5 Isopentenyl diphosphate <=> all-trans-Octaprenyl diphosphate + 5 Diphosphate (R09248, EC 2.5.1.90). Catalysed by octaprenyl-diphosphate synthase: Phep_0545.

Compounds on the reference map, across all species
Pyruvate; Acetyl-CoA; D-Glyceraldehyde 3-phosphate; Isopentenyl diphosphate; Dimethylallyl diphosphate; Acetoacetyl-CoA; Geranyl diphosphate; Geranylgeranyl diphosphate; (S)-3-Hydroxy-3-methylglutaryl-CoA; (R)-Mevalonate; trans,trans-Farnesyl diphosphate; (R)-5-Phosphomevalonate; (2E,6E)-Farnesol; (R)-5-Diphosphomevalonate; all-trans-Hexaprenyl diphosphate; cis-1,4-Polyisoprene; 2-trans,6-trans-Farnesal; all-trans-Nonaprenyl diphosphate; all-trans-Octaprenyl diphosphate; all-trans-Heptaprenyl diphosphate; all-trans-Pentaprenyl diphosphate; Protein C-terminal S-farnesyl-L-cysteine; di-trans,poly-cis-Undecaprenyl diphosphate; Protein C-terminal S-farnesyl-L-cysteine methyl ester; Phytyl diphosphate; ditrans,polycis-Polyprenyl diphosphate; Polyprenol; 2-C-Methyl-D-erythritol 4-phosphate; 4-(Cytidine 5'-diphospho)-2-C-methyl-D-erythritol; 2-Phospho-4-(cytidine 5'-diphospho)-2-C-methyl-D-erythritol; 1-Deoxy-D-xylulose 5-phosphate; 2-C-Methyl-D-erythritol 2,4-cyclodiphosphate; 1-Hydroxy-2-methyl-2-butenyl 4-diphosphate; Isoprene; 2-cis,6-trans-Farnesyl diphosphate; all-trans-Decaprenyl diphosphate; trans,octacis-Decaprenyl diphosphate; Farnesylcysteine; 2-cis,6-cis-Farnesyl diphosphate; tritrans,heptacis-Undecaprenyl diphosphate; trans,polycis-Polyprenyl diphosphate; S-Farnesyl protein; trans,trans-Farnesyl phosphate; Isopentenyl phosphate; (R)-Mevalonate 3-phosphate; (R)-Mevalonate 3,5-bisphosphate; trans-Anhydromevalonate 5-phosphate

This pathway is Terpenoid backbone biosynthesis - Pedobacter heparinus.
KEGG pathway phe00900
Class: Metabolism > Metabolism of terpenoids and polyketides

Terpenoids, also known as isoprenoids, are a large class of natural products consisting of isoprene (C5) units. There are two biosynthetic pathways, the mevalonate pathway and the non-mevalonate pathway or the MEP/DOXP pathway, for the terpenoid building blocks: isopentenyl diphosphate (IPP) and dimethylallyl diphosphate (DMAPP). The action of prenyltransferases then generates higher-order building blocks: geranyl diphosphate (GPP), farsenyl diphosphate (FPP), and geranylgeranyl diphosphate (GGPP), which are the precursors of monoterpenoids (C10), sesquiterpenoids (C15), and diterpenoids (C20), respectively. Condensation of these building blocks gives rise to the precursors of sterols (C30) and carotenoids (C40). The MEP/DOXP pathway is absent in higher animals and fungi, but in green plants the MEP/DOXP and mevalonate pathways co-exist in separate cellular compartments. The MEP/DOXP pathway, operating in the plastids, is responsible for the formation of essential oil monoterpenes and linalyl acetate, some sesquiterpenes, diterpenes, and carotenoids and phytol. The mevalonate pathway, operating in the cytosol, gives rise to triterpenes, sterols, and most sesquiterpenes.

Modules complete in this genome
- C10-C20 isoprenoid biosynthesis, bacteria (M00364)
- C5 isoprenoid biosynthesis, non-mevalonate pathway (M00096)

Related pathways
- Glycolysis / Gluconeogenesis; Ubiquinone and other terpenoid-quinone biosynthesis; Cysteine and methionine metabolism; Carotenoid biosynthesis
